Kingella kingae KWG1

Carbohydrate-active enzymes of this genome, by CAZy family (locus or protein name [GenBank protein]).
Taxonomy ID: 504
Lineage: cellular organisms; Bacteria; Pseudomonadati; Pseudomonadota; Betaproteobacteria; Neisseriales; Neisseriaceae; Kingella
Glycoside Hydrolases (GH) in 12 proteins; GlycosylTransferases (GT) in 26 proteins; Carbohydrate Esterases (CE) in 1 proteins; Carbohydrate-Binding Modules (CBM) in 4 proteins

GH3
  KKKWG1_1999 (NagZ) [CRZ21177.1]
GH23
  KKKWG1_1607 [CRZ20786.1]
  KKKWG1_1644 (fragment) [CRZ20823.1]
  KKKWG1_1492 [CRZ20671.1]
  KKKWG1_1643 (fragment) [CRZ20822.1]
GH23+CBM50+CBM50+CBM50
  KKKWG1_1819 [CRZ20998.1]
GH65
  KKKWG1_1952 (MalP) [CRZ21130.1]
GH102
  KKKWG1_0233 [CRZ19409.1]
GH103
  KKKWG1_0799 (MltB) [CRZ19973.1]
GH108
  KKKWG1_1741 [CRZ20920.1]
GHnc
  KKKWG1_0965 (Virb1) [CRZ20144.1]
  KKKWG1_0798 [CRZ19972.1]
GT2
  KKKWG1_2148 [CRZ21326.1]
  KKKWG1_1302 [CRZ20481.1]
  KKKWG1_1403 [CRZ20582.1]
  KKKWG1_1164 [CRZ20343.1]
  KKKWG1_1476 [CRZ20655.1]
  KKKWG1_1487 [CRZ20666.1]
  KKKWG1_1932 [CRZ21110.1]
  KKKWG1_0858 [CRZ20032.1]
GT4
  KKKWG1_1931 [CRZ21109.1]
  KKKWG1_1488 [CRZ20667.1]
GT9
  KKKWG1_0382 (RfaC) [CRZ19557.1]
  KKKWG1_0639 (RfaF) [CRZ19813.1]
GT19
  KKKWG1_0330 (LpxB) [CRZ19505.1]
GT25
  KKKWG1_1489 [CRZ20668.1]
GT28
  KKKWG1_1032 (MurG) [CRZ20211.1]
GT30
  KKKWG1_0442 [CRZ19616.1]
GT41
  UDP-Glc: peptide N-β-glucosyltransferase (KkNGT;KKKWG1_0152) [CRZ19328.1]
GT51
  KKKWG1_1856 (MtgA) [CRZ21035.1]
  KKKWG1_1098 (MrcA) [CRZ20277.1]
GT52
  KKKWG1_0857 [CRZ20031.1]
GT107+GT107
  KKKWG1_0079 (LipA) [CRZ19255.1]
GT111
  KKKWG1_1485 (PamA) [CRZ20664.1]
GT119
  KKKWG1_1031 (FtsW) [CRZ20210.1]
  KKKWG1_1963 (MrdB) [CRZ21141.1]
GTnc
  KKKWG1_2022 (fragment) [CRZ21200.1]
  KKKWG1_1880 [CRZ21058.1]
CE11
  KKKWG1_0276 (LpxC) [CRZ19451.1]
CBM50
  KKKWG1_1067 [CRZ20246.1]
  KKKWG1_1601 [CRZ20780.1]
CBM50+CBM50
  KKKWG1_2138 [CRZ21316.1]